Histidine metabolism in Bacillus hemicellulosilyticus JCM 9152
Subsystem of EMBL GEMs Bacillus hemicellulosilyticus JCM 9152, a genome-scale metabolic model of Bacillus hemicellulosilyticus JCM 9152. It holds 7 reactions and 8 genes.
The model file names no subsystems; reactions are grouped by the subsystem or pathway that their identifiers have in BiGG, VMH, KEGG or MetaCyc, so a group may be only a fragment of its pathway.

1. Allantoate amidinohydrolase  reversible (ALLTAHr), EC 3.5.3.4
   Allantoate + H2O <=> (-)-Ureidoglycolate + Urea  (cytosol)
   Genes: WP_035346286.1

2. Histidinol-phosphatase (HISTP), EC 3.1.3.15
   H2O + L-Histidinol phosphate => L-Histidinol + Phosphate  (cytosol)
   Genes: WP_035342681.1 or WP_035343505.1

3. Histidinol dehydrogenase (HISTD), EC 1.1.1.23
   H2O + L-Histidinol + 2 Nicotinamide adenine dinucleotide => 3 H+ + L-Histidine + 2 Nicotinamide adenine dinucleotide - reduced  (cytosol)
   Genes: WP_035345467.1

4. 1-(5-phosphoribosyl)-5-[(5-phosphoribosylamino)methylideneamino)imidazole-4-carboxamide isomerase (PRMICI), EC 5.3.1.16
   1-(5-Phosphoribosyl)-5-[(5-phosphoribosylamino)methylideneamino]imidazole-4-carboxamide <=> 5-[(5-phospho-1-deoxyribulos-1-ylamino)methylideneamino]-1-(5-phosphoribosyl)imidazole-4-carboxamide  (cytosol)
   Genes: WP_035345475.1

5. Phosphoribosylpyrophosphate synthetase (PRPPS), EC 2.7.6.1
   ATP + Alpha-D-Ribose 5-phosphate <=> AMP + H+ + 5-Phospho-alpha-D-ribose 1-diphosphate  (cytosol)
   Genes: WP_035345793.1

6. ATP phosphoribosyltransferase (ATPPRT), EC 2.4.2.17
   ATP + 5-Phospho-alpha-D-ribose 1-diphosphate => Diphosphate + 1-(5-Phosphoribosyl)-ATP  (cytosol)
   Genes: WP_035345465.1

7. Phosphoribosyl-ATP pyrophosphatase (PRATPP), EC 3.6.1.31
   H2O + 1-(5-Phosphoribosyl)-ATP => H+ + Diphosphate + 1-(5-Phosphoribosyl)-AMP  (cytosol)
   Genes: WP_035345481.1

Genes: WP_035346286.1, WP_035345465.1, WP_035345467.1, WP_035342681.1, WP_035343505.1, WP_035345481.1, WP_035345475.1, WP_035345793.1